NAD biosynthesis in Staphylococcus haemolyticus JCSC1435

Genome GCF_000009865.1 (Bacilli); 3 of 9 orthologous groups present.

- PncB, Nicotinate phosphoribosyltransferase (COG1488; EC 6.3.4.21): SH_RS04925 (WP_011275345.1, 489 aa)
- NadD, Nicotinate mononucleotide adenylyltransferase (COG1057; EC 2.7.7.18): SH_RS06445 (WP_011275619.1, 192 aa)
- NadE, NAD+ synthase (COG0171; EC 6.3.1.5): SH_RS04930 (WP_011275346.1, 273 aa)
Not found in this genome: NadB (COG0029), NadA (COG0379), NadC (COG0157), NadR (COG1056), PncC (COG1546), NadR3 (COG3172)
